AGORA2 Anaerostipes hadrus ERR1022473: CoA synthesis
Organism: Anaerostipes hadrus ERR1022473
10 reactions and 9 genes.

1. acyl-carrier protein synthase (ACPS1), EC 2.7.8.7
   apoprotein + CoA -> acyl carrier protein + H+ + adenosine 3,5-bismonophosphate(4-)  (cytosol)
   Genes: ERR1022473.contigs.RAST.CDS.705
   MetaNetX MNXR81542

2. 3-methyl-2-oxobutanoate hydroxymethyltransferase (MOHMT), EC 2.1.2.11
   3-methyl-2-oxobutanoate + H2O + 5,10-Methylenetetrahydrofolate -> 2-Dehydropantoate + 5,6,7,8-Tetrahydrofolate  (cytosol)
   Genes: ERR1022473.contigs.RAST.CDS.2785
   MetaNetX MNXR3626

3. 2 dehydropantoate 2 reductase (DPRr), EC 1.1.1.169
   2-Dehydropantoate + H+ + NADPH <-> NADP+ + (R)-Pantoate  (cytosol)
   Genes: ERR1022473.contigs.RAST.CDS.2731 or ERR1022473.contigs.RAST.CDS.2071
   MetaNetX MNXR1788

4. pantothenate synthase (PANTS), EC 6.3.2.1
   beta-alanine + ATP + (R)-Pantoate -> AMP + H+ + (R)-Pantothenate + Diphosphate  (cytosol)
   Genes: ERR1022473.contigs.RAST.CDS.2784
   MetaNetX MNXR4088

5. Pantothenate Kinase (PNTK), EC 2.7.1.33
   ATP + (R)-Pantothenate -> D-4-Phosphopantothenate + ADP + H+  (cytosol)
   Genes: ERR1022473.contigs.RAST.CDS.1266
   Rhea 16376; KEGG R03018; MetaNetX MNXR103050

6. Phosphopantothenate-Cysteine Ligase (PPNCL3), EC 6.3.2.-, 6.3.2.5
   D-4-Phosphopantothenate + ATP + L-cysteine -> N-((R)-4-Phosphopantothenoyl)-L-cysteine + AMP + H+ + Diphosphate  (cytosol)
   Genes: ERR1022473.contigs.RAST.CDS.2782
   Rhea 25159; KEGG R04230; MetaNetX MNXR103120

7. Phosphopantothenoylcysteine Decarboxylase (PPCDC), EC 4.1.1.36
   N-((R)-4-Phosphopantothenoyl)-L-cysteine + H+ -> CO2 + Pantetheine 4-phosphate  (cytosol)
   Genes: ERR1022473.contigs.RAST.CDS.2782 and ERR1022473.contigs.RAST.CDS.2782
   Rhea 16796; KEGG R03269; MetaNetX MNXR103098

8. Phosphopantetheine Adenylyltransferase (Ec 2.7.7.3) (PTPAT)
   ATP + H+ + Pantetheine 4-phosphate -> Dephospho-CoA + Diphosphate  (cytosol)
   Genes: ERR1022473.contigs.RAST.CDS.2664
   MetaNetX MNXR4514

9. Dephospho Coenzyme A Kinase (DPCOAK), EC 2.7.1.24
   ATP + Dephospho-CoA -> ADP + CoA + H+  (cytosol)
   Genes: ERR1022473.contigs.RAST.CDS.522
   Rhea 18248; KEGG R00130; MetaNetX MNXR97762

10. (R)-4-Phosphopantothenate:L-Cysteine Ligase Ec:6.3.2.5 (r0671)
   D-4-Phosphopantothenate + CTP + L-cysteine -> N-((R)-4-Phosphopantothenoyl)-L-cysteine + CMP + H+ + Diphosphate  (cytosol)
   Genes: ERR1022473.contigs.RAST.CDS.2782
   MetaNetX MNXR4400

Genes: ERR1022473.contigs.RAST.CDS.705, ERR1022473.contigs.RAST.CDS.522, ERR1022473.contigs.RAST.CDS.2731, ERR1022473.contigs.RAST.CDS.2071, ERR1022473.contigs.RAST.CDS.2785, ERR1022473.contigs.RAST.CDS.2784, ERR1022473.contigs.RAST.CDS.1266, ERR1022473.contigs.RAST.CDS.2782, ERR1022473.contigs.RAST.CDS.2664